Organism: Olea europaea
Source: MapMan bin assignment (PLAZA 5.0)

Genes assigned to this bin (2):
- Oeu002680.1
- Oeu018190.1

MapMan bin: Cellular respiration > glycolysis > methylglyoxal degradation > glutathione-independent glyoxalase (GLY-III)
Identifier: 2.1.2.3
Parent bin: Cellular respiration > glycolysis > methylglyoxal degradation
